Peptidyl-diphthamide biosynthesis in Oesophagostomum dentatum

Class: Protein modification. Proteins placed by automatic annotation (unreviewed entries).

Member: 2-(3-amino-3-carboxypropyl)histidine synthase (EC 2.5.1.108). Genes: OESDEN_13695 (A0A0B1SSR0)
  L-histidyl-[translation elongation factor 2] + S-adenosyl-L-methionine = 2-[(3S)-amino-3-carboxypropyl]-L-histidyl-[translation elongation factor 2] + S-methyl-5'-thioadenosine + H(+) [RHEA:36783]
